# Pyrimidine metabolism - Halorubrum ezzemoulense
KEGG pathway hezz00240
Organism: Halorubrum ezzemoulense (Prokaryotes > Archaea > Methanobacteriota > Halorubrum)
Genes are placed on KEGG's reference pathway by orthology. The organism may not use every step.
Class: Metabolism > Nucleotide metabolism

De novo pyrimidine biosynthesis, glutamine (+ PRPP) => UMP (module M00051, complete in this genome)
Step 1: L-Glutamine => Carbamoyl phosphate. 2 ATP + L-Glutamine + HCO3- + H2O <=> 2 ADP + Orthophosphate + L-Glutamate + Carbamoyl phosphate (R00575, EC 6.3.5.5). Catalysed by carbamoyl-phosphate synthase large subunit: EO776_09125; carbamoyl-phosphate synthase small subunit: EO776_12940.
Step 2: Carbamoyl phosphate => N-Carbamoyl-L-aspartate. Carbamoyl phosphate + L-Aspartate <=> Orthophosphate + N-Carbamoyl-L-aspartate (R01397, EC 2.1.3.2). Catalysed by aspartate carbamoyltransferase catalytic subunit: pyrB (EO776_08330); aspartate carbamoyltransferase regulatory subunit: EO776_08325.
Step 3: N-Carbamoyl-L-aspartate <=> (S)-Dihydroorotate. (S)-Dihydroorotate + H2O <=> N-Carbamoyl-L-aspartate (R01993, EC 3.5.2.3). Catalysed by dihydroorotase: EO776_11155.
Step 4: (S)-Dihydroorotate <=> Orotate. (S)-Dihydroorotate + Quinone <=> Orotate + Hydroquinone (R01868, EC 1.3.5.2). Catalysed by dihydroorotate dehydrogenase: EO776_00085.
Step 5: Orotate + 5-Phospho-alpha-D-ribose 1-diphosphate <=> Orotidine 5'-phosphate. Orotidine 5'-phosphate + Diphosphate <=> Orotate + 5-Phospho-alpha-D-ribose 1-diphosphate (R01870, EC 2.4.2.10). Catalysed by orotate phosphoribosyltransferase: EO776_02655.
Step 6: Orotidine 5'-phosphate => UMP. Orotidine 5'-phosphate <=> UMP + CO2 (R00965, EC 4.1.1.23). Catalysed by orotidine-5'-phosphate decarboxylase: pyrF (EO776_09625).

Pyrimidine deoxyribonucleotide biosynthesis, UDP => dTTP (module M00938, complete in this genome)
Step 1: UDP => dUDP. dUDP + Thioredoxin disulfide + H2O <=> Thioredoxin + UDP (R02018, EC 1.17.4.1). Catalysed by ribonucleoside-diphosphate reductase alpha chain: EO776_17115, EO776_13145; ribonucleoside-diphosphate reductase beta chain: EO776_17120.
Step 2: dUDP <=> dUTP. ATP + dUDP <=> ADP + dUTP (R02331, EC 2.7.4.6). Catalysed by nucleoside-diphosphate kinase: EO776_10400.
Step 3: dUTP => dUMP. dUTP + H2O <=> dUMP + Diphosphate (R02100, EC 3.6.1.23). Catalysed by dUTP diphosphatase: EO776_00575.
Step 4: dUMP => dTMP. dUMP + 5,10-Methylenetetrahydrofolate <=> Dihydrofolate + dTMP (R02101, EC 2.1.1.45). Catalysed by thymidylate synthase: thyA (EO776_11095).
Step 5: dTMP => dTDP. ATP + dTMP <=> ADP + dTDP (R02094, EC 2.7.4.9). Catalysed by dTMP kinase: EO776_09605.
Step 6: dTDP <=> dTTP. ATP + dTDP <=> ADP + dTTP (R02093, EC 2.7.4.6). Catalysed by nucleoside-diphosphate kinase: EO776_10400.

Pyrimidine ribonucleotide biosynthesis, UMP => UDP/UTP,CDP/CTP (module M00052, complete in this genome)
Step 1: UMP <=> UDP. ATP + UMP <=> ADP + UDP (R00158, EC 2.7.4.22). Catalysed by uridylate kinase: EO776_13085.
Step 2: UDP <=> UTP. ATP + UDP <=> ADP + UTP (R00156, EC 2.7.4.6). Catalysed by nucleoside-diphosphate kinase: EO776_10400.
Step 3: UTP => CTP. ATP + UTP + Ammonia <=> ADP + Orthophosphate + CTP (R00571, EC 6.3.4.2). Catalysed by CTP synthase: EO776_14775. Alternatively: ATP + UTP + L-Glutamine + H2O <=> ADP + Orthophosphate + CTP + L-Glutamate (R00573, EC 6.3.4.2). Catalysed by CTP synthase: EO776_14775.
Step 4: CTP <=> CDP. ATP + CDP <=> ADP + CTP (R00570, EC 2.7.4.6). Catalysed by nucleoside-diphosphate kinase: EO776_10400.

Deoxyribonucleotide biosynthesis, ADP/GDP/CDP/UDP => dATP/dGTP/dCTP/dUTP (module M00053, complete in this genome)
Step 1: ADP => dADP. dADP + Thioredoxin disulfide + H2O <=> Thioredoxin + ADP (R02017, EC 1.17.4.1). Catalysed by ribonucleoside-diphosphate reductase alpha chain: EO776_17115, EO776_13145; ribonucleoside-diphosphate reductase beta chain: EO776_17120.
Step 2: dADP => dATP. ATP + dADP <=> ADP + dATP (R01137, EC 2.7.4.6). Catalysed by nucleoside-diphosphate kinase: EO776_10400.
Step 3: New starting compound: GDP => dGDP. dGDP + Thioredoxin disulfide + H2O <=> GDP + Thioredoxin (R02019, EC 1.17.4.1). Catalysed by ribonucleoside-diphosphate reductase alpha chain: EO776_17115, EO776_13145; ribonucleoside-diphosphate reductase beta chain: EO776_17120.
Step 4: dGDP => dGTP. ATP + dGDP <=> ADP + dGTP (R01857, EC 2.7.4.6). Catalysed by nucleoside-diphosphate kinase: EO776_10400.
Step 5: New starting compound: CDP => dCDP. dCDP + Thioredoxin disulfide + H2O <=> Thioredoxin + CDP (R02024, EC 1.17.4.1). Catalysed by ribonucleoside-diphosphate reductase alpha chain: EO776_17115, EO776_13145; ribonucleoside-diphosphate reductase beta chain: EO776_17120.
Step 6: dCDP <=> dCTP. ATP + dCDP <=> ADP + dCTP (R02326, EC 2.7.4.6). Catalysed by nucleoside-diphosphate kinase: EO776_10400.
Step 7: New starting compound: UDP => dUDP. Reaction R02018 (EO776_17115, EO776_13145, EO776_17120), as in step 1 of module M00938.
Step 8: dUDP <=> dUTP. Reaction R02331 (EO776_10400), as in step 2 of module M00938.

Pyrimidine degradation, uracil => beta-alanine, thymine => 3-aminoisobutanoate (module M00046, partly present)
Step 1: Uracil <=> 5,6-Dihydrouracil. Reaction R00978 or R00977. No gene is listed for this step.
Step 2: 5,6-Dihydrouracil <=> 3-Ureidopropionate. 5,6-Dihydrouracil + H2O <=> 3-Ureidopropionate (R02269, EC 3.5.2.2). Catalysed by dihydropyrimidinase: EO776_16385.
Step 3: 3-Ureidopropionate => beta-Alanine. 3-Ureidopropionate + H2O <=> beta-Alanine + CO2 + Ammonia (R00905, EC 3.5.1.6). Catalysed by beta-ureidopropionase / N-carbamoyl-L-amino-acid hydrolase: EO776_08850.
Step 4: New starting compound: Thymine <=> (R)-5,6-Dihydrothymine. Reaction R01415 or R11026. No gene is listed for this step.
Step 5: (R)-5,6-Dihydrothymine <=> (R)-3-Ureidoisobutyrate. (R)-5,6-Dihydrothymine + H2O <=> (R)-3-Ureidoisobutyrate (R03055, EC 3.5.2.2). Catalysed by dihydropyrimidinase: EO776_16385.
Step 6: (R)-3-Ureidoisobutyrate => (R)-3-Amino-2-methylpropanoate. (R)-3-Ureidoisobutyrate + H2O <=> (R)-3-Amino-2-methylpropanoate + CO2 + Ammonia (R04666, EC 3.5.1.6). Catalysed by beta-ureidopropionase / N-carbamoyl-L-amino-acid hydrolase: EO776_08850.

Further reactions
  Uracil => UMP. UMP + Diphosphate <=> Uracil + 5-Phospho-alpha-D-ribose 1-diphosphate (R00966, EC 2.4.2.9). Catalysed by uracil phosphoribosyltransferase: upp (EO776_15455).
  UMP => Uridine. UMP + H2O <=> Uridine + Orthophosphate (R00963, EC 3.1.3.5). Catalysed by 5'/3'-nucleotidase: surE (EO776_12935), surE (EO776_08215); 5'-nucleotidase / UDP-sugar diphosphatase: EO776_08525.
  Uridine => UMP. ATP + Uridine <=> ADP + UMP (R00964, EC 2.7.1.48). Catalysed by uridine kinase: EO776_09370.
  Uridine => UMP. UTP + Uridine <=> UDP + UMP (R00967). Catalysed by uridine kinase: EO776_09370.
  Uridine => UMP. GTP + Uridine <=> GDP + UMP (R00968, EC 2.7.1.48). Catalysed by uridine kinase: EO776_09370.
  Uridine => UMP. ITP + Uridine <=> IDP + UMP (R00970). Catalysed by uridine kinase: EO776_09370.
  Uridine <=> Uracil. Uridine + Orthophosphate <=> Uracil + alpha-D-Ribose 1-phosphate (R01876, EC 2.4.2.3). Catalysed by uridine phosphorylase: EO776_04830.
  Uridine => UMP. dGTP + Uridine <=> dGDP + UMP (R01880). Catalysed by uridine kinase: EO776_09370.
  Uridine => UMP. dTTP + Uridine <=> dTDP + UMP (R02097). Catalysed by uridine kinase: EO776_09370.
  Uridine => UMP. dCTP + Uridine <=> dCDP + UMP (R02327). Catalysed by uridine kinase: EO776_09370.
  Uridine => UMP. dUTP + Uridine <=> dUDP + UMP (R02332). Catalysed by uridine kinase: EO776_09370.
  dUMP => dUDP. ATP + dUMP <=> ADP + dUDP (R02098, EC 2.7.4.9). Catalysed by dTMP kinase: EO776_09605.
  dUMP => Deoxyuridine. dUMP + H2O <=> Deoxyuridine + Orthophosphate (R02102, EC 3.1.3.5). Catalysed by 5'/3'-nucleotidase: surE; 5'-nucleotidase / UDP-sugar diphosphatase: EO776_08525.
  Deoxyuridine => dUMP. ATP + Deoxyuridine <=> ADP + dUMP (R02099, EC 2.7.1.21). Catalysed by thymidine kinase: EO776_09435.
  Deoxyuridine <=> Uracil. Deoxyuridine + Orthophosphate <=> Uracil + 2-Deoxy-D-ribose 1-phosphate (R02484, EC 2.4.2.3). Catalysed by uridine phosphorylase: EO776_04830.
  dTMP => Thymidine. dTMP + H2O <=> Thymidine + Orthophosphate (R01569, EC 3.1.3.5). Catalysed by 5'/3'-nucleotidase: surE; 5'-nucleotidase / UDP-sugar diphosphatase: EO776_08525.
  Thymidine => dTMP. ATP + Thymidine <=> ADP + dTMP (R01567, EC 2.7.1.21). Catalysed by thymidine kinase: EO776_09435.
  Cytidine => CMP. ATP + Cytidine <=> ADP + CMP (R00513, EC 2.7.1.48). Catalysed by uridine kinase: EO776_09370.
  CMP => Cytidine. CMP + H2O <=> Cytidine + Orthophosphate (R00511, EC 3.1.3.5). Catalysed by 5'/3'-nucleotidase: surE; 5'-nucleotidase / UDP-sugar diphosphatase: EO776_08525.
  Cytidine => CMP. UTP + Cytidine <=> UDP + CMP (R00516). Catalysed by uridine kinase: EO776_09370.
  CMP <=> CDP. ATP + CMP <=> ADP + CDP (R00512, EC 2.7.4.25). Catalysed by CMP/dCMP kinase: EO776_10755, EO776_07655.
  dCMP => Deoxycytidine. dCMP + H2O <=> Deoxycytidine + Orthophosphate (R01664, EC 3.1.3.5). Catalysed by 5'/3'-nucleotidase: surE; 5'-nucleotidase / UDP-sugar diphosphatase: EO776_08525.
  dCMP <=> dCDP. ATP + dCMP <=> ADP + dCDP (R01665, EC 2.7.4.25). Catalysed by CMP/dCMP kinase: EO776_10755, EO776_07655.
  2'-Deoxy-5-hydroxymethylcytidine-5'-diphosphate => 2'-Deoxy-5-hydroxymethylcytidine-5'-triphosphate. 2'-Deoxy-5-hydroxymethylcytidine-5'-diphosphate + ATP <=> 2'-Deoxy-5-hydroxymethylcytidine-5'-triphosphate + ADP (R00139, EC 2.7.4.6). Catalysed by nucleoside-diphosphate kinase: EO776_10400.
  Deoxycytidine => Deoxyuridine. Deoxycytidine + H2O <=> Deoxyuridine + Ammonia (R02485, EC 3.5.4.5). Catalysed by cytidine deaminase: cdd (EO776_04825).
  dCTP => dUTP. dCTP + H2O <=> dUTP + Ammonia (R02325, EC 3.5.4.13). Catalysed by dCTP deaminase: EO776_03935.
  Cytidine => CMP. GTP + Cytidine <=> GDP + CMP (R00517, EC 2.7.1.48). Catalysed by uridine kinase: EO776_09370.
  Cytidine => CMP. dATP + Cytidine <=> dADP + CMP (R01548). Catalysed by uridine kinase: EO776_09370.
  Cytidine => Uridine. Cytidine + H2O <=> Uridine + Ammonia (R01878, EC 3.5.4.5). Catalysed by cytidine deaminase: cdd.
  Cytidine => CMP. dGTP + Cytidine <=> dGDP + CMP (R02091). Catalysed by uridine kinase: EO776_09370.
  Cytidine => CMP. dCTP + Cytidine <=> dCDP + CMP (R02371). Catalysed by uridine kinase: EO776_09370.
  Cytidine => CMP. dUTP + Cytidine <=> dUDP + CMP (R02372). Catalysed by uridine kinase: EO776_09370.
  3'-UMP => Uridine. 3'-UMP + H2O <=> Uridine + Orthophosphate (R01877, EC 3.1.3.6). Catalysed by 5'/3'-nucleotidase: surE.
  3'-CMP => Cytidine. 3'-CMP + H2O <=> Cytidine + Orthophosphate (R02370, EC 3.1.3.6). Catalysed by 5'/3'-nucleotidase: surE.

Compounds on the reference map, across all species
UDP; DNA; RNA; CMP; CTP; L-Glutamine; UTP; Urea; beta-Alanine; UMP; Uracil; CDP; 5-Phospho-alpha-D-ribose 1-diphosphate; Carbamoyl phosphate; Thymine; Thymidine; 3-Oxopropanoate; dCMP; Orotate; Uridine; (S)-Dihydroorotate; dTDP; dTMP; dUMP; Cytosine; Malonate; 5,6-Dihydrouracil; N-Carbamoyl-L-aspartate; dCTP; dTTP; dUTP; Cytidine; Deoxyuridine; 2-Deoxy-D-ribose 1-phosphate; dCDP; Barbiturate; Deoxycytidine; 3',5'-Cyclic CMP; 3-Hydroxypropanoate; Orotidine 5'-phosphate; Pseudouridine 5'-phosphate; (R)-3-Amino-2-methylpropanoate; dUDP; 3'-UMP; Carbamate; Pseudouridine; Methylmalonate; 2',3'-Cyclic CMP; 2',3'-Cyclic UMP; 5-Methylcytosine; 3-Ureidopropionate; 5-Hydroxymethyldeoxycytidylate; 5-Methylbarbiturate; 3'-CMP; P1,P4-Bis(5'-uridyl) tetraphosphate; 2'-Deoxy-5-hydroxymethylcytidine-5'-diphosphate; 2'-Deoxy-5-hydroxymethylcytidine-5'-triphosphate; 3-Oxo-3-ureidopropanoate; (Z)-3-Ureidoacrylate peracid; (Z)-3-Peroxyaminoacrylate; Aminoacrylate; Ureidoacrylate; 3-Oxo-3-ureidoisobutyrate; (R)-5,6-Dihydrothymine; (R)-3-Ureidoisobutyrate; 3',5'-Cyclic UMP

Modules complete in this genome
  De novo pyrimidine biosynthesis, glutamine (+ PRPP) => UMP (M00051)
  Pyrimidine ribonucleotide biosynthesis, UMP => UDP/UTP,CDP/CTP (M00052)
  Deoxyribonucleotide biosynthesis, ADP/GDP/CDP/UDP => dATP/dGTP/dCTP/dUTP (M00053)
  Pyrimidine deoxyribonucleotide biosynthesis, UDP => dTTP (M00938)
  Pentose bisphosphate pathway (nucleoside degradation), archaea, nucleoside/NMP => 3-PGA/glycerone phosphate (M00968)

Related pathways
  Pentose phosphate pathway; Arginine biosynthesis; Alanine, aspartate and glutamate metabolism; Valine, leucine and isoleucine degradation; beta-Alanine metabolism
